L-lysine biosynthesis via DAP pathway in Sediminicurvatus halobius

Class: Amino-acid biosynthesis. Proteins placed by automatic annotation (unreviewed entries).

Sub-pathway: (S)-tetrahydrodipicolinate from L-aspartate
Step 1 of 4: aspartate kinase (EC 2.7.2.4). Genes: DEM34_18920 (A0A2U2MVS0)
  L-aspartate + ATP = 4-phospho-L-aspartate + ADP [RHEA:23776]
Step 2 of 4: aspartate-semialdehyde dehydrogenase (EC 1.2.1.11). Genes: asd (DEM34_17215, A0A2U2MWS0)
  L-aspartate 4-semialdehyde + phosphate + NADP(+) = 4-phospho-L-aspartate + NADPH + H(+) [RHEA:24284]
Step 3 of 4: 4-hydroxy-tetrahydrodipicolinate synthase (EC 4.3.3.7). Genes: dapA (DEM34_18475, A0A2U2MW02)
  L-aspartate 4-semialdehyde + pyruvate = (2S,4S)-4-hydroxy-2,3,4,5-tetrahydrodipicolinate + H2O + H(+) [RHEA:34171]
Step 4 of 4: 4-hydroxy-tetrahydrodipicolinate reductase (EC 1.17.1.8). Genes: dapB (DEM34_15460, A0A2U2MXT4)
  (S)-2,3,4,5-tetrahydrodipicolinate + NADP(+) + H2O = (2S,4S)-4-hydroxy-2,3,4,5-tetrahydrodipicolinate + NADPH + H(+) [RHEA:35331]
  (S)-2,3,4,5-tetrahydrodipicolinate + NAD(+) + H2O = (2S,4S)-4-hydroxy-2,3,4,5-tetrahydrodipicolinate + NADH + H(+) [RHEA:35323]

Sub-pathway: LL-2,6-diaminopimelate from (S)-tetrahydrodipicolinate (succinylase route)
Step 1 of 3: 2,3,4,5-tetrahydropyridine-2,6-dicarboxylate N-succinyltransferase (EC 2.3.1.117). Genes: dapD (DEM34_06795, A0A2U2N3W1)
  (S)-2,3,4,5-tetrahydrodipicolinate + succinyl-CoA + H2O = (S)-2-succinylamino-6-oxoheptanedioate + CoA [RHEA:17325]
Step 3 of 3: succinyl-diaminopimelate desuccinylase (EC 3.5.1.18). Genes: dapE (DEM34_06785, A0A2U2N4K4), DEM34_05265 (A0A2U2N5N6)
  N-succinyl-(2S,6S)-2,6-diaminopimelate + H2O = (2S,6S)-2,6-diaminopimelate + succinate [RHEA:22608]

Sub-pathway: DL-2,6-diaminopimelate from LL-2,6-diaminopimelate
Step 1 of 1: diaminopimelate epimerase (EC 5.1.1.7). Genes: dapF (DEM34_08900, A0A2U2N2J4)
  (2S,6S)-2,6-diaminopimelate = meso-2,6-diaminopimelate [RHEA:15393]

Sub-pathway: L-lysine from DL-2,6-diaminopimelate
Step 1 of 1: diaminopimelate decarboxylase (EC 4.1.1.20). Genes: lysA (DEM34_08890, A0A2U2N358)
  meso-2,6-diaminopimelate + H(+) = L-lysine + CO2 [RHEA:15101]
